A KEGG organism pathway
Organism: Glycocaulis alkaliphilus (Prokaryotes > Bacteria > Alphaproteobacteria > Glycocaulis)
Projected from a reference pathway through KEGG orthologs, so not all of it need apply to this organism.
Only part of this genome's gene assignments is listed here.

## Interactions and regulation (reference wiring, genes placed by orthology)
Key: -> activation, -| inhibition, => induced expression, =| repressed expression, --- binding, -+- dissociation, ..> indirect effect, -/- lost interaction, ... state change.
X907_0394 [MMAB] -> Cob(II)alamin (binding/association)
Cobamide coenzyme -> X907_2035 [MUT]/X907_2036 [MUT]
Cobamide coenzyme --- X907_2021 [MMAA]
X907_2021 [MMAA] --- X907_2035 [MUT]/X907_2036 [MUT]

## Genes
X907_0525: putative metionine synthase, homocysteine S-methyltransferase subunit [K00548; EC 2.1.1.13]
X907_0596: putative metionine synthase, homocysteine S-methyltransferase subunit [K00548; EC 2.1.1.13]
X907_0597: B12-dependent methionine synthase [K00548; EC 2.1.1.13]
X907_0394: ATP:cobalamin adenosyltransferase [K00798; EC 2.5.1.17]
X907_2035: methylmalonyl-CoA mutase small subunit [K01847; EC 5.4.99.2]
X907_2036: methylmalonyl-CoA mutase large subunit [K01847; EC 5.4.99.2]
X907_2021: GTPase [K07588; EC 3.6.5.-]

The pathway described above: Cobalamin transport and metabolism - Glycocaulis alkaliphilus
KEGG pathway gak04980
Class: Organismal Systems > Digestive system
